# Adrenergic signaling in cardiomyocytes - Alligator sinensis (Chinese alligator)
KEGG pathway asn04261
Organism: Alligator sinensis (Chinese alligator) (Eukaryotes > Animals > Reptiles > Crocodylia)
Derived from the reference map by orthology, which does not show that the pathway is active here.
Class: Organismal Systems > Circulatory system

## Interactions and regulation (reference wiring, genes placed by orthology)
  L-Noradrenaline activates ADRB1 and ADRB2.
  ADRB1 activates GNAS.
  GNAS activates ADCY1 group (ADCY1, ADCY2, ADCY3, ADCY4, ADCY6, ADCY7, ADCY8, ADCY9, 102387635 [ADCY5], 102370673 [ADCY9]).
  ADCY1 group activates RAPGEF3/RAPGEF4.
  RAPGEF3/RAPGEF4 activates MAPK12 group (MAPK12, MAPK11, MAPK13, MAPK14).
  ADRB2 activates GNAS and GNAI2/GNAI3/GNAI1.
  GNAI2/GNAI3/GNAI1 activates MAPK1/102375250 [ERK] and PIK3CG/PIK3R5/PIK3R6.
  PIK3CG/PIK3R5/PIK3R6 activates AKT1/AKT2/AKT3.
  L-Adrenaline activates ADRB1 and ADRB2.
  Isoproterenol activates ADRB1 and ADRB2.
  KCNK2 binds POPDC2/102384676 [BVES].
  3',5'-Cyclic AMP activates PRKACA/PRKACB and POPDC2/102384676 [BVES].
  PRKACA/PRKACB activates ATP1A1 group (ATP1A1, ATP1B4, ATP1B2, ATP1B3, ATP1B1, FXYD2, 102371189 [ATP1A], 102376674 [ATP1A]), SLC9A1, KCNQ1/KCNE1/102384210 [KCNQ1], ATP2B4 group (ATP2B4, ATP2B1, 102371752 [ATP2B], 102374086 [ATP2B]), SLC8A1/SLC8A3/102380840 [SLC8A], SCN1B/SCN4B, CACNA1C group (CACNA1C, CACNA1D, CACNA1F, CACNA1S, CACNB1, CACNB2, CACNB3, CACNB4, CACNA2D1, CACNA2D2, CACNA2D3, CACNA2D4, CACNG1, CACNG2, CACNG3, CACNG4, CACNG5, CACNG6, CACNG7, CACNG8), RYR2, TNNI3, PLN, PPP1R1A and CREB1 group (CREB1, ATF2, ATF4, CREB3L2, CREB3L3, CREB3L1, CREB3L4, ATF6B, 102372372 [CREB5]) by phosphorylation.
  TNNI3 binds TPM1 group (TPM1, TPM3, TPM4, 102387235 [TPM2]).
  TPM1 group binds 102373984 [ACTC1]/102375012 [ACTC1].
  102373984 [ACTC1]/102375012 [ACTC1] binds MYL2 group (MYL2, MYL3, MYL4, 102378097 [MYH6_7], 102378497 [MYH6_7]).
  PLN binds ATP2A3/ATP2A1/ATP2A2.
  PPP1R1A inhibits PPP1CA/PPP1CC/PPP1CB.
  PPP1CA/PPP1CC/PPP1CB activates PLN by dephosphorylation.
  PPP2CB group (PPP2CB, PPP2CA, PPP2R1A, PPP2R2B, PPP2R2C, PPP2R2A, PPP2R3A, PPP2R3C, PPP2R3B, PPP2R5E, PPP2R5C, PPP2R5B, PPP2R5D, PPP2R5A, 102380229 [PPP2R2]) inhibits CACNA1C group and RYR2 by dephosphorylation.
  Calcium cation activates CALML6 group (CALML6, CALM2, CALM3, CALM1, CALML4, 102369688 [CALM]) and RYR2.
  CALML6 group activates CAMK2B group (CAMK2B, CAMK2A, CAMK2G, CAMK2D).
  CAMK2B group activates SCN1B/SCN4B, CACNA1C group and RYR2 by phosphorylation.
  PPP1CA/PPP1CC/PPP1CB inhibits CACNA1C group and RYR2 by dephosphorylation.
  Calcium cation binds TNNC1.
  TNNC1 binds TNNT2 and TNNI3.
  TNNT2 binds TNNI3.
  TNNT2 dissociates from 102373984 [ACTC1]/102375012 [ACTC1].
  PPP2CB group inhibits PPP1R1A by dephosphorylation.
  CREM inhibits BCL2 and CREB1 group.
  L-Noradrenaline activates ADRA1A group (ADRA1A, ADRA1B, ADRA1D, 102381567 [ADRA1A]).
  ADRA1A group activates 102388376 [GNAQ].
  102388376 [GNAQ] activates PLCB3 group (PLCB3, PLCB4, PLCB2, PLCB1).
  PLCB3 group activates Diacylglycerol and D-myo-Inositol 1,4,5-trisphosphate.
  Diacylglycerol activates PRKCA.
  PRKCA activates PPP1R1A by phosphorylation.
  PRKCA activates MAPK1/102375250 [ERK].
  MAPK1/102375250 [ERK] activates RPS6KA5.
  RPS6KA5 activates CREB1 group by phosphorylation.
  L-Adrenaline activates ADRA1A group.
  AGT activates AGTR1/AGTR2.
  AGTR1/AGTR2 activates 102388376 [GNAQ].
  PPP2CB group inhibits TNNI3 by dephosphorylation.
  Calcium cation activates PRKCA.

## Genes
  FXYD2 (102383329): sodium\/potassium-transporting ATPase subunit gamma isoform X1 [K01538]
  102371189: sodium\/potassium-transporting ATPase subunit alpha-2 [K01539; EC 7.2.2.13]
  ATP1A1 (102372830): sodium\/potassium-transporting ATPase subunit alpha-1 [K01539; EC 7.2.2.13]
  102376674: sodium\/potassium-transporting ATPase subunit alpha-3 [K01539; EC 7.2.2.13]
  ATP1B4 (102372900): sodium/potassium-transporting ATPase subunit beta [K01540]
  ATP1B2 (102376847): sodium/potassium-transporting ATPase subunit beta [K01540]
  ATP1B3 (102378959): sodium/potassium-transporting ATPase subunit beta [K01540]
  ATP1B1 (102382652): sodium/potassium-transporting ATPase subunit beta [K01540]
  BCL2 (102370035): apoptosis regulator Bcl-2 isoform X1 [K02161]
  CALML6 (102369607): calmodulin-like protein 6 isoform X1 [K02183]
  102369688: calmodulin-alpha-like [K02183]
  CALM2 (102373272): calmodulin-2 [K02183]
  CALM3 (102374592): calmodulin-3 [K02183]
  CALM1 (102381160): calmodulin-1 [K02183]
  CALML4 (102381186): calmodulin-like protein 4 isoform X1 [K02183]
  PRKCA (102377784): protein kinase C alpha type isoform X1 [K02677; EC 2.7.11.13]
  PPP2R1A (102376404): serine/threonine-protein phosphatase 2A 65 kDa regulatory subunit A alpha isoform [K03456]
  102381567: alpha-1A adrenergic receptor-like [K04135]
  ADRA1A (102386772): alpha-1A adrenergic receptor [K04135]
  ADRA1B (102372292): alpha-1B adrenergic receptor [K04136]
  ADRA1D (102382910): alpha-1D adrenergic receptor [K04137]
  ADRB1 (102368318): beta-1 adrenergic receptor [K04141]
  ADRB2 (102376687): beta-2 adrenergic receptor [K04142]
  AGTR1 (102369755): type-1 angiotensin II receptor [K04166]
  AGTR2 (102383790): type-2 angiotensin II receptor [K04167]
  PRKACA (102369602): cAMP-dependent protein kinase catalytic subunit alpha isoform X1 [K04345; EC 2.7.11.11]
  PRKACB (102373080): cAMP-dependent protein kinase catalytic subunit beta isoform X2 [K04345; EC 2.7.11.11]
  RAPGEF4 (102376494): rap guanine nucleotide exchange factor 4 [K04351]
  PPP2R2B (102374906): serine/threonine-protein phosphatase 2A 55 kDa regulatory subunit B beta isoform [K04354]
  102380229: serine/threonine-protein phosphatase 2A 55 kDa regulatory subunit B delta isoform isoform X2 [K04354]
  PPP2R2C (102380791): protein phosphatase 2, regulatory subunit B, gamma isoform X1 [K04354]
  PPP2R2A (102385445): serine/threonine-protein phosphatase 2A 55 kDa regulatory subunit B alpha isoform [K04354]
  102375250: glycogen synthase kinase-3 alpha-like [K04371; EC 2.7.11.24]
  MAPK1 (102376690): mitogen-activated protein kinase 1 [K04371; EC 2.7.11.24]
  ATF4 (102369745): cyclic AMP-dependent transcription factor ATF-4 isoform X1 [K04374]
  PPP2CB (102386870): serine/threonine-protein phosphatase 2A catalytic subunit beta isoform [K04382; EC 3.1.3.16]
  PPP2CA (102387234): serine/threonine-protein phosphatase 2A catalytic subunit alpha isoform [K04382; EC 3.1.3.16]
  MAPK12 (102374196): mitogen-activated protein kinase 12 isoform X1 [K04441; EC 2.7.11.24]
  MAPK11 (102375835): mitogen-activated protein kinase 11 [K04441; EC 2.7.11.24]
  MAPK13 (102375954): mitogen-activated protein kinase 13 isoform X1 [K04441; EC 2.7.11.24]
  MAPK14 (102376541): mitogen-activated protein kinase 14 isoform X1 [K04441; EC 2.7.11.24]
  RPS6KA5 (102381351): ribosomal protein S6 kinase alpha-5 isoform X1 [K04445; EC 2.7.11.1]
  ATF2 (102387336): cyclic AMP-dependent transcription factor ATF-2 isoform X1 [K04450]
  AKT1 (102372104): RAC-alpha serine/threonine-protein kinase isoform X1 [K04456; EC 2.7.11.1]
  AKT2 (102388207): RAC-beta serine/threonine-protein kinase [K04456; EC 2.7.11.1]
  AKT3 (102388514): RAC-gamma serine/threonine-protein kinase isoform X2 [K04456; EC 2.7.11.1]
  CAMK2B (102369083): calcium/calmodulin-dependent protein kinase type II subunit beta isoform X1 [K04515; EC 2.7.11.17]
  CAMK2A (102372048): calcium/calmodulin-dependent protein kinase type II subunit alpha [K04515; EC 2.7.11.17]
  CAMK2G (102376749): calcium/calmodulin-dependent protein kinase type II subunit gamma isoform X1 [K04515; EC 2.7.11.17]
  CAMK2D (102382581): calcium/calmodulin-dependent protein kinase type II subunit delta isoform X2 [K04515; EC 2.7.11.17]
  GNAI2 (102377099): guanine nucleotide-binding protein G(i) subunit alpha-2 [K04630]
  GNAI3 (102379966): guanine nucleotide-binding protein G(k) subunit alpha [K04630]
  GNAI1 (102383800): guanine nucleotide-binding protein G(i) subunit alpha-1 [K04630]
  GNAS (102384106): guanine nucleotide-binding protein G(s) subunit alpha isoform X1 [K04632]
  102388376: guanine nucleotide-binding protein G(q) subunit alpha isoform X1 [K04634]
  SCN1B (102370768): voltage-gated sodium channel type I beta [K04845]
  SCN4B (102386234): voltage-gated sodium channel type IV beta [K04848]
  CACNA1C (102377475): voltage-dependent calcium channel L type alpha-1C [K04850]
  CACNA1D (102373960): voltage-dependent L-type calcium channel subunit alpha-1D [K04851]
  CACNA1F (102368804): voltage-dependent calcium channel L type alpha-1F [K04853]
  CACNA1S (102377229): voltage-dependent calcium channel L type alpha-1S [K04857]
  CACNA2D1 (102386090): voltage-dependent calcium channel alpha-2/delta-1 [K04858]
  CACNA2D2 (102380559): voltage-dependent calcium channel alpha-2/delta-2 [K04859]
  CACNA2D3 (102373454): voltage-dependent calcium channel alpha-2/delta-3 [K04860]
  CACNA2D4 (102382465): voltage-dependent calcium channel alpha-2/delta-4 [K04861]
  CACNB1 (102373138): voltage-dependent calcium channel beta-1 [K04862]
  CACNB2 (102375556): voltage-dependent calcium channel beta-2 [K04863]
  CACNB3 (102372095): voltage-dependent calcium channel beta-3 [K04864]
  CACNB4 (102368360): voltage-dependent calcium channel beta-4 [K04865]
  CACNG1 (102378266): voltage-dependent calcium channel gamma-1 [K04866]
  CACNG2 (102370477): voltage-dependent calcium channel gamma-2 [K04867]
  CACNG3 (102369141): voltage-dependent calcium channel gamma-3 [K04868]
  CACNG4 (102386400): voltage-dependent calcium channel gamma-4 [K04869]
  CACNG5 (102378023): voltage-dependent calcium channel gamma-5 [K04870]
  CACNG6 (102383322): voltage-dependent calcium channel gamma-6 [K04871]
  CACNG7 (102383578): voltage-dependent calcium channel gamma-7 [K04872]
  CACNG8 (102371608): voltage-dependent calcium channel gamma-8 [K04873]
  KCNE1 (102388022): potassium voltage-gated channel Isk-related subfamily E member 1 [K04894]
  KCNK2 (102385689): potassium channel subfamily K member 2 [K04913]
  KCNQ1 (102369294): potassium voltage-gated channel KQT-like subfamily member 1 [K04926]
  102384210: potassium voltage-gated channel KQT-like subfamily member 1 [K04926]
  RYR2 (102379736): ryanodine receptor 2 [K04962]
  SLC9A1 (102370779): sodium\/hydrogen exchanger 1 [K05742]
  SLC8A1 (102375215): sodium\/calcium exchanger 1 isoform X1 [K05849]
  SLC8A3 (102377891): sodium\/calcium exchanger 3 isoform X1 [K05849]
  102380840: sodium\/calcium exchanger 2 [K05849]
  102371752: plasma membrane calcium-transporting ATPase 2 [K05850; EC 7.2.2.10]
  102374086: LOW QUALITY PROTEIN: plasma membrane calcium-transporting ATPase 3 [K05850; EC 7.2.2.10]
  ATP2B4 (102377303): plasma membrane calcium-transporting ATPase 4 [K05850; EC 7.2.2.10]
  ATP2B1 (102386773): plasma membrane calcium-transporting ATPase 1 [K05850; EC 7.2.2.10]
  PLN (102378089): cardiac phospholamban [K05852]
  ATP2A3 (102371831): sarcoplasmic/endoplasmic reticulum calcium ATPase 3 isoform X3 [K05853; EC 7.2.2.10]
  ATP2A1 (102377951): sarcoplasmic/endoplasmic reticulum calcium ATPase 1 isoform X1 [K05853; EC 7.2.2.10]
  ATP2A2 (102382593): sarcoplasmic/endoplasmic reticulum calcium ATPase 2 isoform X1 [K05853; EC 7.2.2.10]
  PLCB3 (102371353): 1-phosphatidylinositol 4,5-bisphosphate phosphodiesterase beta-3 [K05858; EC 3.1.4.11]
  PLCB4 (102379390): 1-phosphatidylinositol 4,5-bisphosphate phosphodiesterase beta-4 isoform X4 [K05858; EC 3.1.4.11]
  PLCB2 (102381048): 1-phosphatidylinositol 4,5-bisphosphate phosphodiesterase beta-2 isoform X1 [K05858; EC 3.1.4.11]
  PLCB1 (102381939): 1-phosphatidylinositol 4,5-bisphosphate phosphodiesterase beta-1 isoform X1 [K05858; EC 3.1.4.11]
  TNNC1 (102380572): troponin C, slow skeletal and cardiac muscles [K05865]
  CREB1 (102385124): cyclic AMP-responsive element-binding protein 1 [K05870]
  PPP1CA (102373171): serine/threonine-protein phosphatase PP1-alpha catalytic subunit [K06269; EC 3.1.3.16]
  PPP1CC (102375415): serine/threonine-protein phosphatase PP1-gamma catalytic subunit [K06269; EC 3.1.3.16]
  PPP1CB (102383008): serine/threonine-protein phosphatase PP1-beta catalytic subunit isoform X1 [K06269; EC 3.1.3.16]
  RAPGEF3 (102381678): Rap guanine nucleotide exchange factor 3 [K08014]
  ADCY1 (102372645): adenylate cyclase type 1 [K08041; EC 4.6.1.1]
  ADCY2 (102383838): LOW QUALITY PROTEIN: adenylate cyclase type 2 [K08042; EC 4.6.1.1]
  ADCY3 (102374249): adenylate cyclase type 3 isoform X2 [K08043; EC 4.6.1.1]
  ADCY4 (102385636): LOW QUALITY PROTEIN: adenylate cyclase type 4 [K08044; EC 4.6.1.1]
  102387635: adenylate cyclase type 5 [K08045; EC 4.6.1.1]
  ADCY6 (102388125): adenylate cyclase type 6 isoform X1 [K08046; EC 4.6.1.1]
  ADCY7 (102368976): adenylate cyclase type 7 [K08047; EC 4.6.1.1]
  ADCY8 (102369910): adenylate cyclase type 8 [K08048; EC 4.6.1.1]
  102370673: adenylate cyclase type 9-like [K08049; EC 4.6.1.1]
  ADCY9 (102373860): adenylate cyclase type 9 isoform X3 [K08049; EC 4.6.1.1]
  PPP1R1A (102382189): protein phosphatase 1 regulatory subunit 1A [K08050]
  102372372: cyclic AMP-responsive element-binding protein 5 isoform X1 [K09047]
  CREB3L2 (102371679): cyclic AMP-responsive element-binding protein 3-like protein 2 isoform X3 [K09048]
  CREB3L3 (102375258): cyclic AMP-responsive element-binding protein 3-like protein 3 isoform X1 [K09048]
  CREB3L1 (102378465): cyclic AMP-responsive element-binding protein 3-like protein 1 [K09048]
  CREB3L4 (102380509): cyclic AMP-responsive element-binding protein 3-like protein 4 isoform X1 [K09048]
  ATF6B (102383000): cyclic AMP-dependent transcription factor ATF-6 beta [K09049]
  CREM (102374362): cAMP-responsive element modulator isoform X8 [K09052]
  TPM3 (102378388): tropomyosin alpha-3 chain isoform X2 [K09290]
  AGT (102386069): angiotensinogen [K09821]
  MYL2 (102375176): myosin regulatory light chain 2, ventricular\/cardiac muscle isoform [K10351]
  TPM1 (102372487): tropomyosin alpha-1 chain isoform X3 [K10373]
  102387235: tropomyosin beta chain [K10374]
  TPM4 (102381569): tropomyosin alpha-4 chain [K10375]
  PPP2R3A (102379233): serine/threonine-protein phosphatase 2A regulatory subunit B'' subunit alpha isoform X1 [K11583]
  PPP2R3C (102381768): serine/threonine-protein phosphatase 2A regulatory subunit B'' subunit gamma isoform X1 [K11583]
  PPP2R3B (102381780): serine/threonine-protein phosphatase 2A regulatory subunit B'' subunit beta isoform X1 [K11583]
  PPP2R5E (102372040): serine/threonine-protein phosphatase 2A 56 kDa regulatory subunit epsilon isoform isoform X4 [K11584]
  PPP2R5C (102378114): serine/threonine-protein phosphatase 2A 56 kDa regulatory subunit gamma isoform isoform X2 [K11584]
  PPP2R5B (102379302): serine/threonine-protein phosphatase 2A 56 kDa regulatory subunit beta isoform [K11584]
  PPP2R5D (102381325): serine/threonine-protein phosphatase 2A 56 kDa regulatory subunit delta isoform isoform X1 [K11584]
  PPP2R5A (102387457): serine/threonine-protein phosphatase 2A 56 kDa regulatory subunit alpha isoform [K11584]
  TNNI3 (102377294): troponin I, cardiac muscle isoform X1 [K12044]
  TNNT2 (102377456): troponin T, cardiac muscle isoform X1 [K12045]
  102373984: actin, alpha cardiac muscle 1 [K12314]
  102375012: actin, aortic smooth muscle-like isoform X1 [K12314]
  MYL3 (102376376): myosin light chain 3 [K12749]
  MYL4 (102376762): myosin light chain 4 [K12750]
  102378097: myosin-6 isoform X1 [K17751]
  102378497: myosin-7 [K17751]
  102384676: blood vessel epicardial substance [K21108]
  PIK3CG (102381149): phosphatidylinositol 4,5-bisphosphate 3-kinase catalytic subunit gamma isoform isoform X1 [K21289; EC 2.7.1.153]
  PIK3R5 (102375158): LOW QUALITY PROTEIN: phosphoinositide 3-kinase regulatory subunit 5 [K21290]
  PIK3R6 (102376480): phosphoinositide 3-kinase regulatory subunit 6 isoform X1 [K21290]
  POPDC2 (102388558): popeye domain-containing protein 2 [K26206]
